MapMan bin: Carbohydrate metabolism > starch metabolism > degradation > sugar translocation > maltose transporter (MEX)
Species: Brassica rapa
Database: MapMan bin assignment (PLAZA 5.0)
Identifier: 3.2.3.4.1
Parent bin: Carbohydrate metabolism > starch metabolism > degradation > sugar translocation

Genes assigned to this bin (2):
- BraA02t05387Z
- BraA10t44246Z
